Organism: Cajanus cajan
Source: PlantRegMap
Method: promoter motif matches that lie in conserved elements or pass the FunTFBS conservation filter

Targets with a functional binding site (FunTFBS) (12):
C.cajan_16485, C.cajan_11851, C.cajan_23705, C.cajan_15668, C.cajan_07626, C.cajan_30049, C.cajan_34053, C.cajan_08530, C.cajan_17579, C.cajan_10206, C.cajan_36458, C.cajan_30624

Targets with a motif in a conserved element (84):
C.cajan_39121, C.cajan_21569, C.cajan_03538, C.cajan_36942, C.cajan_22523, C.cajan_25556, C.cajan_00453, C.cajan_04072, C.cajan_39514, C.cajan_03682, C.cajan_25697, C.cajan_32593, C.cajan_28643, C.cajan_36183, C.cajan_38046, C.cajan_02497, C.cajan_25120, C.cajan_13969, C.cajan_38862, C.cajan_12991, C.cajan_25718, C.cajan_33990, C.cajan_14476, C.cajan_18905, C.cajan_12632,
C.cajan_09489, C.cajan_23377, C.cajan_25451, C.cajan_03616, C.cajan_06420, C.cajan_23139, C.cajan_03390, C.cajan_33987, C.cajan_31806, C.cajan_05403, C.cajan_13720, C.cajan_29100, C.cajan_08203, C.cajan_15570, C.cajan_21941, C.cajan_32928, C.cajan_13892, C.cajan_38414, C.cajan_05192, C.cajan_18648, C.cajan_41963, C.cajan_22755, C.cajan_05033, C.cajan_00319, C.cajan_29830,
C.cajan_22901, C.cajan_21432, C.cajan_00301, C.cajan_21519, C.cajan_19828, C.cajan_25132, C.cajan_03964, C.cajan_34284, C.cajan_39507, C.cajan_24171, C.cajan_32095, C.cajan_30477, C.cajan_27920, C.cajan_19477, C.cajan_20859, C.cajan_12140, C.cajan_34177, C.cajan_12927, C.cajan_00544, C.cajan_10279, C.cajan_33620, C.cajan_11516, C.cajan_12982, C.cajan_30924, C.cajan_13602,
C.cajan_26126, C.cajan_28533, C.cajan_18735, C.cajan_07110, C.cajan_30226, C.cajan_36830, C.cajan_00480, C.cajan_39512, C.cajan_03397

Regulon: C.cajan_17807 targets
